# Lipid metabolism > glycerolipid biosynthesis > triacylglycerol > phospholipid:diacylglycerol acyltransferase activities > phospholipid:diacylglycerol acyltransferase (PDAT)

Organism: Zostera marina
Source: MapMan bin assignment (PLAZA 5.0)

Genes assigned to this bin (2):
- Zosma01g00340
- Zosma02g19900

Identifier: 5.2.3.2.1
Parent bin: Lipid metabolism > glycerolipid biosynthesis > triacylglycerol > phospholipid:diacylglycerol acyltransferase activities
